Gluconeogenesis in Geodermatophilus obscurus DSM 43160

Genome GCF_000025345.1 (Actinomycetota); 3 of 6 orthologous groups present.

- PpsA, Phosphoenolpyruvate synthase/pyruvate phosphate dikinase (COG0574; EC 2.7.9.1;EC 2.7.9.2): GOBS_RS05315 (WP_012947269.1, 835 aa), GOBS_RS08250 (WP_012947828.1, 903 aa), GOBS_RS14025 (WP_012948929.1, 810 aa)
- PckG, Phosphoenolpyruvate carboxykinase, GTP-dependent (COG1274; EC 4.1.1.32): GOBS_RS23895 (WP_012950831.1, 604 aa)
- SuhB, Archaeal fructose-1,6-bisphosphatase (COG0483; EC 3.1.3.11): GOBS_RS04175 (WP_012947047.1, 369 aa), GOBS_RS09165 (WP_012948008.1, 272 aa), GOBS_RS20530 (WP_012950187.1, 268 aa)
Not found in this genome: PckA (COG1866), Fbp (COG0158), FbpC (COG3855)
